UDP-alpha-D-glucuronate biosynthesis in Chitiniphilus eburneus

Class: Nucleotide-sugar biosynthesis. Proteins placed by automatic annotation (unreviewed entries).

Sub-pathway: UDP-alpha-D-glucuronate from UDP-alpha-D-glucose
Step 1 of 1: UDP-glucose 6-dehydrogenase (EC 1.1.1.22). Genes: FAZ21_08665 (A0A4U0Q0C7)
  UDP-alpha-D-glucose + 2 NAD(+) + H2O = UDP-alpha-D-glucuronate + 2 NADH + 3 H(+) [RHEA:23596]
